Organism: Actinomadura darangshiensis. Proteins placed by automatic annotation (unreviewed entries).

Other members. Genes: E1293_29400 (A0A4R5AQQ3)

Pathway: methylamine degradation (one-carbon metabolism) in Actinomadura darangshiensis.
